AGORA2 Lactobacillus acidipiscis ACA DC 1533: Pentose phosphate pathway
Organism: Lactobacillus acidipiscis ACA DC 1533
18 reactions and 17 genes.
Reactions are grouped by the subsystem they have in other AGORA2 strains.

1. Deoxyribokinase, EC 2.7.1.15
   ATP + 2-deoxy-D-ribose => 2-deoxy-D-ribose 5-phosphate(2-) + ADP + H+  (cytoplasm)
   Genes: Lacidipiscis_RS08975

2. 2-Deoxy-D-ribose-5-phosphate acetaldehyde-lyase, EC 4.1.2.4
   2-deoxy-D-ribose 5-phosphate(2-) <=> Acetaldehyde + Glyceraldehyde 3-phosphate  (cytoplasm)
   Genes: Lacidipiscis_RS09500

3. Transaldolase, EC 2.2.1.2
   Glyceraldehyde 3-phosphate + Sedoheptulose 7-phosphate <=> D-Erythrose 4-phosphate + D-Fructose 6-phosphate  (cytoplasm)
   Genes: Lacidipiscis_RS10840

4. Sedoheptulose 1,7-bisphosphate D-glyceraldehyde-3-phosphate-lyase, EC 4.1.2.13
   Sedoheptulose 1,7-bisphosphate <=> Dihydroxyacetone phosphate + D-Erythrose 4-phosphate  (cytoplasm)
   Genes: Lacidipiscis_RS09560 or Lacidipiscis_RS07130

5. beta-D-Glucose-6-phosphateNADP+ 1-oxoreductase, EC 1.1.1.49
   beta-D-glucose 6-phosphate + NADP+ <=> 6-phospho-D-glucono-1,5-lactone + H+ + NADPH  (cytoplasm)
   Genes: Lacidipiscis_RS13150

6. 6-Phosphogluconolactonase, EC 3.1.1.31
   6-phospho-D-glucono-1,5-lactone + H2O => 6-Phospho-D-gluconate + H+  (cytoplasm)
   Genes: Lacidipiscis_RS10020

7. Phosphogluconate Dehydrogenase, EC 1.1.1.351, 1.1.1.44
   6-Phospho-D-gluconate + NADP+ => CO2 + NADPH + D-ribulose 5-phosphate(2-)  (cytoplasm)
   Genes: Lacidipiscis_RS02140 or Lacidipiscis_RS11735

8. Ribulose 5-Phosphate 3-Epimerase, EC 5.1.3.1
   D-ribulose 5-phosphate(2-) <=> D-xylulose 5-phosphate(2-)  (cytoplasm)
   Genes: Lacidipiscis_RS09730

9. D-Xylulose 5-phosphate D-glyceraldehyde-3-phosphate-lyase, EC 4.1.2.22
   phosphate + D-xylulose 5-phosphate(2-) => Acetyl phosphate + Glyceraldehyde 3-phosphate + H2O  (cytoplasm)
   Genes: Lacidipiscis_RS05500

10. Ribose-5-Phosphate Isomerase, EC 5.3.1.6
   alpha-D-Ribose 5-phosphate <=> D-ribulose 5-phosphate(2-)  (cytoplasm)
   Genes: Lacidipiscis_RS08120

11. phosphogluconate dehydrogenase, NAD-dependent
   6-Phospho-D-gluconate + NAD+ => CO2 + NADH + D-ribulose 5-phosphate(2-)  (cytoplasm)
   Genes: Lacidipiscis_RS02140 or Lacidipiscis_RS11735

12. glucose 6-phosphate dehydrogenase
   D-Glucose 6-phosphate + NADP+ => 6-phospho-D-glucono-1,5-lactone + H+ + NADPH  (cytoplasm)
   Genes: Lacidipiscis_RS13150

13. gluconokinase, EC 2.7.1.12
   ATP + D-gluconate => 6-Phospho-D-gluconate + ADP + H+  (cytoplasm)
   Genes: Lacidipiscis_RS11740

14. ATPSedoheptulose 7-phosphate 1-phosphotransferase, EC 2.7.1.11
   ATP + Sedoheptulose 7-phosphate => ADP + H+ + Sedoheptulose 1,7-bisphosphate  (cytoplasm)
   Genes: Lacidipiscis_RS10165

15. Ribokinase, EC 2.7.1.15
   ATP + D-ribose => ADP + H+ + alpha-D-Ribose 5-phosphate  (cytoplasm)
   Genes: Lacidipiscis_RS08975

16. Phosphoribosylpyrophosphate Synthetase, EC 2.7.6.1
   ATP + alpha-D-Ribose 5-phosphate <=> AMP + H+ + 5-Phospho-alpha-D-ribose 1-diphosphate  (cytoplasm)
   Genes: Lacidipiscis_RS01665 or Lacidipiscis_RS08335

17. D-Ribulokinase, EC 2.7.1.47
   ATP + D-ribulose => ADP + H+ + D-ribulose 5-phosphate(2-)  (cytoplasm)
   Genes: Lacidipiscis_RS11295

18. L-ribulokinase (L-ribulose), EC 2.7.1.16
   ATP + L-Ribulose => ADP + H+ + L-Ribulose 5-phosphate  (cytoplasm)
   Genes: Lacidipiscis_RS11295